# Sulfur metabolism - Bacillus zhangzhouensis
KEGG pathway bzh00920
Organism: Bacillus zhangzhouensis (Prokaryotes > Bacteria > Bacilli > Bacillus)
The steps and any description are KEGG's general ones. This genome's genes are matched to them by orthology.
Only part of this genome's gene assignments is listed here.
Class: Metabolism > Energy metabolism

Sulfur is an essential element for life and the metabolism of organic sulfur compounds plays an important role in the global sulfur cycle. Sulfur occurs in various oxidation states ranging from +6 in sulfate to -2 in sulfide (H2S). Sulfate reduction can occur in both an energy consuming assimilatory pathway and an energy producing dissimilatory pathway. The assimilatory pathway, which is found in a wide range of organisms, produces reduced sulfur compounds for the biosynthesis of S-containing amino acids and does not lead to direct excretion of sulfide. In the dissimilatory pathway, which is restricted to obligatory anaerobic bacterial and archaeal lineages, sulfate (or sulfur) is the terminal electron acceptor of the respiratory chain producing large quantities of inorganic sulfide. Both pathways start from the activation of sulfate by reaction with ATP to form adenylyl sulfate (APS). In the assimilatory pathway APS is converted to 3'-phosphoadenylyl sulfate (PAPS) and then reduced to sulfite, and sulfite is further reduced to sulfide by the assimilatory sulfite reductase. In the dissimilatory pathway APS is directly reduced to sulfite, and sulfite is further reduced to sulfide by the dissimilatory sulfite reductase. The capacity for oxidation of sulfur is quite widespread among bacteria and archaea, comprising phototrophs and chemolithoautotrophs. The SOX (sulfur-oxidation) system is a well-known sulfur oxidation pathway and is found in both photosynthetic and non-photosynthetic sulfur-oxidizing bacteria. Green sulfur bacteria and purple sulfur bacteria carry out anoxygenic photosynthesis with reduced sulfur compounds such as sulfide and elemental sulfur, as well as thiosulfate (in some species with the SOX system), as the electron donor for photoautotrophic growth. In some chemolithoautotrophic sulfur oxidizers (such as Thiobacillus denitrificans), it has been suggested that dissimilatory sulfur reduction enzymes operate in the reverse direction, forming a sulfur oxidation pathway from sulfite to APS and then to sulfate.

Assimilatory sulfate reduction, sulfate => H2S (module M00176, complete in this genome):
Step 1: Sulfate <=> Adenylyl sulfate. ATP + Sulfate <=> Diphosphate + Adenylyl sulfate (R00529, EC 2.7.7.4). Catalysed by sulfate adenylyltransferase: sat (NF868_06815).
Step 2: Adenylyl sulfate => 3'-Phosphoadenylyl sulfate. ATP + Adenylyl sulfate <=> ADP + 3'-Phosphoadenylyl sulfate (R00509, EC 2.7.1.25). Catalysed by adenylylsulfate kinase: cysC (NF868_06820).
Step 3: 3'-Phosphoadenylyl sulfate => Sulfite. Thioredoxin + 3'-Phosphoadenylyl sulfate <=> Thioredoxin disulfide + Sulfite + Adenosine 3',5'-bisphosphate (R02021, EC 1.8.4.8). Catalysed by phosphoadenosine phosphosulfate reductase: NF868_06805.
Step 4: Sulfite <=> Hydrogen sulfide. Hydrogen sulfide + 3 NADP+ + 3 H2O <=> Sulfite + 3 NADPH + 3 H+ (R00858, EC 1.8.1.2). Catalysed by sulfite reductase (NADPH) flavoprotein alpha-component: NF868_08055; sulfite reductase (NADPH) hemoprotein beta-component: cysI (NF868_08060).

Cysteine biosynthesis, serine => cysteine (module M00021, complete in this genome):
Step 1: L-Serine => O-Acetyl-L-serine. L-Serine + Acetyl-CoA <=> O-Acetyl-L-serine + CoA (R00586, EC 2.3.1.30). Catalysed by serine O-acetyltransferase: cysE (NF868_00625).
Step 2: O-Acetyl-L-serine + Hydrogen sulfide => L-Cysteine. O-Acetyl-L-serine + Hydrogen sulfide <=> L-Cysteine + Acetate (R00897, EC 2.5.1.47). Catalysed by cysteine synthase: cysK (NF868_00450), cysK (NF868_12415).

Further reactions:
* Thiosulfate => Tetrathionate. 2 Thiosulfate + Decylubiquinone <=> Tetrathionate + Decylubiquinol (R07177, EC 1.8.5.2). Catalysed by thiosulfate dehydrogenase (quinone) large subunit: NF868_03260.
* 3'-Phosphoadenylyl sulfate => Adenylyl sulfate. 3'-Phosphoadenylyl sulfate + H2O <=> Adenylyl sulfate + Orthophosphate (R00508, EC 3.1.3.7). Catalysed by bifunctional oligoribonuclease and PAP phosphatase NrnA: NF868_12030.
* O-Succinyl-L-homoserine + Hydrogen sulfide => Succinate + L-Homocysteine. O-Succinyl-L-homoserine + Hydrogen sulfide <=> L-Homocysteine + Succinate (R01288, EC 2.5.1.48). Catalysed by cystathionine gamma-synthase: NF868_05340.
* L-Homocysteine => Hydrogen sulfide. L-Homocysteine + H2O <=> Hydrogen sulfide + Ammonia + 2-Oxobutanoate (R01283, EC 4.4.1.2). Catalysed by cystathionine gamma-lyase / homocysteine desulfhydrase: NF868_10630.
* L-Homoserine => O-Succinyl-L-homoserine. Succinyl-CoA + L-Homoserine <=> CoA + O-Succinyl-L-homoserine (R01777, EC 2.3.1.46). Catalysed by homoserine O-succinyltransferase/O-acetyltransferase: metA (NF868_08680).
* Alkanesulfonate => Sulfite. Alkanesulfonate + Reduced FMN + Oxygen <=> Aldehyde + FMN + Sulfite + H2O (R07210, EC 1.14.14.5). Catalysed by alkanesulfonate monooxygenase: ssuD (NF868_03835).
* Methanesulfonic acid => Sulfite. Methanesulfonic acid + Reduced FMN + Oxygen <=> FMN + Sulfite + H2O + Formaldehyde (R10206, EC 1.14.14.34, 1.14.14.5). Catalysed by alkanesulfonate monooxygenase: ssuD.

Other genes on the map:
* NF868_03820: ABC transporter ATP-binding protein [K15555; EC 7.6.2.14]

Modules complete in this genome:
* Cysteine biosynthesis, serine => cysteine (M00021)
* Assimilatory sulfate reduction, sulfate => H2S (M00176)
